Chondroitin sulfate biosynthesis in Oxylabes madagascariensis

Class: Glycan metabolism. Proteins placed by automatic annotation (unreviewed entries).

Member: protein xylosyltransferase (EC 2.4.2.26). Genes: Xylt1 (OXYMAD_R04090, A0A7L2QMM0)
  L-seryl-[protein] + UDP-alpha-D-xylose = 3-O-(beta-D-xylosyl)-L-seryl-[protein] + UDP + H(+) [RHEA:50192]
